A KEGG organism pathway
Organism: Equus caballus (horse) (Eukaryotes > Animals > Mammals > Perissodactyla)
Genes are placed on KEGG's reference pathway by orthology. The organism may not use every step.

[Genes]
- CD46 (100057176): membrane cofactor protein [K04007]
- 100057335: membrane cofactor protein [K04007]
- 100057500: membrane cofactor protein isoform X1 [K04007]
- 100146620: membrane cofactor protein [K04007]
- CD80 (100071012): T-lymphocyte activation antigen CD80 [K05412]
- CD86 (100060767): T-lymphocyte activation antigen CD86 isoform X5 [K05413]
- CXADR (100067795): coxsackievirus and adenovirus receptor isoform X1 [K06788]

The pathway described above: Virion - Adenovirus - Equus caballus (horse)
KEGG pathway ecb03267
Class: Genetic Information Processing > Information processing in viruses
